Pathway: Valine, leucine and isoleucine degradation - Shewanella baltica OS195
KEGG pathway sbn00280
Organism: Shewanella baltica OS195 (Prokaryotes > Bacteria > other Gammaproteobacteria > Shewanella)
Genes are placed on KEGG's reference pathway by orthology. The organism may not use every step.
Class: Metabolism > Amino acid metabolism

## Leucine degradation, leucine => acetoacetate + acetyl-CoA (module M00036, complete in this genome)
1. L-Leucine <=> 4-Methyl-2-oxopentanoate. L-Leucine + 2-Oxoglutarate <=> 4-Methyl-2-oxopentanoate + L-Glutamate (R01090, EC 2.6.1.42). Catalysed by branched-chain amino acid aminotransferase: Sbal195_4146.
2. 4-Methyl-2-oxopentanoate + Enzyme N6-(lipoyl)lysine => [Dihydrolipoyllysine-residue (2-methylpropanoyl)transferase] S-(3-methylbutanoyl)dihydrolipoyllysine. 4-Methyl-2-oxopentanoate + Thiamin diphosphate <=> 3-Methyl-1-hydroxybutyl-ThPP + CO2 (R07601, EC 1.2.4.4). Catalysed by 2-oxoisovalerate dehydrogenase E1 component subunit alpha: Sbal195_2199; 2-oxoisovalerate dehydrogenase E1 component subunit beta: Sbal195_2200. Then: 3-Methyl-1-hydroxybutyl-ThPP + Enzyme N6-(lipoyl)lysine <=> [Dihydrolipoyllysine-residue (2-methylpropanoyl)transferase] S-(3-methylbutanoyl)dihydrolipoyllysine + Thiamin diphosphate (R07602, EC 1.2.4.4). Catalysed by 2-oxoisovalerate dehydrogenase E1 component subunit alpha: Sbal195_2199; 2-oxoisovalerate dehydrogenase E1 component subunit beta: Sbal195_2200.
3. [Dihydrolipoyllysine-residue (2-methylpropanoyl)transferase] S-(3-methylbutanoyl)dihydrolipoyllysine => 3-Methylbutanoyl-CoA + Enzyme N6-(dihydrolipoyl)lysine. 3-Methylbutanoyl-CoA + Enzyme N6-(dihydrolipoyl)lysine <=> CoA + [Dihydrolipoyllysine-residue (2-methylpropanoyl)transferase] S-(3-methylbutanoyl)dihydrolipoyllysine (R04097, EC 2.3.1.168). Catalysed by 2-oxoisovalerate dehydrogenase E2 component (dihydrolipoyl transacylase): Sbal195_2201.
4. Enzyme N6-(dihydrolipoyl)lysine => Enzyme N6-(lipoyl)lysine. Enzyme N6-(dihydrolipoyl)lysine + NAD+ <=> Enzyme N6-(lipoyl)lysine + NADH + H+ (R07618, EC 1.8.1.4). Catalysed by dihydrolipoyl dehydrogenase: Sbal195_4052.
5. From the product of step 3: 3-Methylbutanoyl-CoA => 3-Methylcrotonyl-CoA. 3-Methylbutanoyl-CoA + FAD <=> 3-Methylcrotonyl-CoA + FADH2 (R04095, EC 1.3.8.4). Catalysed by isovaleryl-CoA dehydrogenase: Sbal195_2973.
6. 3-Methylcrotonyl-CoA => 3-Methylglutaconyl-CoA. ATP + 3-Methylcrotonyl-CoA + HCO3- <=> ADP + Orthophosphate + 3-Methylglutaconyl-CoA (R04138, EC 6.4.1.4). Catalysed by 3-methylcrotonyl-CoA carboxylase alpha subunit: Sbal195_2976; 3-methylcrotonyl-CoA carboxylase beta subunit: Sbal195_2974.
7. 3-Methylglutaconyl-CoA <=> (S)-3-Hydroxy-3-methylglutaryl-CoA. (S)-3-Hydroxy-3-methylglutaryl-CoA <=> 3-Methylglutaconyl-CoA + H2O (R02085, EC 4.2.1.18). Catalysed by methylglutaconyl-CoA hydratase: Sbal195_2975.
8. (S)-3-Hydroxy-3-methylglutaryl-CoA => Acetoacetate. (S)-3-Hydroxy-3-methylglutaryl-CoA <=> Acetyl-CoA + Acetoacetate (R01360, EC 4.1.3.4). Catalysed by hydroxymethylglutaryl-CoA lyase: Sbal195_2977.

## Further reactions
L-Leucine <=> 4-Methyl-2-oxopentanoate. L-Leucine + H2O + NAD+ <=> 4-Methyl-2-oxopentanoate + Ammonia + NADH + H+ (R01088, EC 1.4.1.9). Catalysed by leucine dehydrogenase: Sbal195_2596.
3-Methyl-2-oxobutanoic acid + Thiamin diphosphate => 2-Methyl-1-hydroxypropyl-ThPP. 3-Methyl-2-oxobutanoic acid + Thiamin diphosphate <=> 2-Methyl-1-hydroxypropyl-ThPP + CO2 (R07599, EC 1.2.4.4). Catalysed by 2-oxoisovalerate dehydrogenase E1 component subunit alpha: Sbal195_2199; 2-oxoisovalerate dehydrogenase E1 component subunit beta: Sbal195_2200.
2-Methyl-1-hydroxypropyl-ThPP + Enzyme N6-(lipoyl)lysine <=> [Dihydrolipoyllysine-residue (2-methylpropanoyl)transferase] S-(2-methylpropanoyl)dihydrolipoyllysine + Thiamin diphosphate (R07600, EC 1.2.4.4). Catalysed by 2-oxoisovalerate dehydrogenase E1 component subunit alpha: Sbal195_2199; 2-oxoisovalerate dehydrogenase E1 component subunit beta: Sbal195_2200.
(S)-3-Methyl-2-oxopentanoic acid + Thiamin diphosphate => 2-Methyl-1-hydroxybutyl-ThPP. (S)-3-Methyl-2-oxopentanoic acid + Thiamin diphosphate <=> 2-Methyl-1-hydroxybutyl-ThPP + CO2 (R07603, EC 1.2.4.4). Catalysed by 2-oxoisovalerate dehydrogenase E1 component subunit alpha: Sbal195_2199; 2-oxoisovalerate dehydrogenase E1 component subunit beta: Sbal195_2200.
Enzyme N6-(lipoyl)lysine + 2-Methyl-1-hydroxybutyl-ThPP => [Dihydrolipoyllysine-residue (2-methylpropanoyl)transferase] S-(2-methylbutanoyl)dihydrolipoyllysine + Thiamin diphosphate. 2-Methyl-1-hydroxybutyl-ThPP + Enzyme N6-(lipoyl)lysine <=> [Dihydrolipoyllysine-residue (2-methylpropanoyl)transferase] S-(2-methylbutanoyl)dihydrolipoyllysine + Thiamin diphosphate (R07604, EC 1.2.4.4). Catalysed by 2-oxoisovalerate dehydrogenase E1 component subunit alpha: Sbal195_2199; 2-oxoisovalerate dehydrogenase E1 component subunit beta: Sbal195_2200.
[Dihydrolipoyllysine-residue (2-methylpropanoyl)transferase] S-(2-methylbutanoyl)dihydrolipoyllysine => (S)-2-Methylbutanoyl-CoA + Enzyme N6-(dihydrolipoyl)lysine. (S)-2-Methylbutanoyl-CoA + Enzyme N6-(dihydrolipoyl)lysine <=> CoA + [Dihydrolipoyllysine-residue (2-methylpropanoyl)transferase] S-(2-methylbutanoyl)dihydrolipoyllysine (R03174, EC 2.3.1.168). Catalysed by 2-oxoisovalerate dehydrogenase E2 component (dihydrolipoyl transacylase): Sbal195_2201.
2-Methylbut-2-enoyl-CoA => (2S,3S)-3-Hydroxy-2-methylbutanoyl-CoA. (2S,3S)-3-Hydroxy-2-methylbutanoyl-CoA <=> 2-Methylbut-2-enoyl-CoA + H2O (R04204, EC 4.2.1.17). Catalysed by 3-hydroxyacyl-CoA dehydrogenase / enoyl-CoA hydratase / 3-hydroxybutyryl-CoA epimerase: Sbal195_2855; 3-hydroxyacyl-CoA dehydrogenase / enoyl-CoA hydratase / 3-hydroxybutyryl-CoA epimerase / enoyl-CoA isomerase: Sbal195_0020.
(2S,3S)-3-Hydroxy-2-methylbutanoyl-CoA <=> 2-Methylacetoacetyl-CoA. (2S,3S)-3-Hydroxy-2-methylbutanoyl-CoA + NAD+ <=> 2-Methylacetoacetyl-CoA + NADH + H+ (R04203, EC 1.1.1.35). Catalysed by 3-hydroxyacyl-CoA dehydrogenase / enoyl-CoA hydratase / 3-hydroxybutyryl-CoA epimerase: Sbal195_2855; 3-hydroxyacyl-CoA dehydrogenase / enoyl-CoA hydratase / 3-hydroxybutyryl-CoA epimerase / enoyl-CoA isomerase: Sbal195_0020.
2-Methylacetoacetyl-CoA => Propanoyl-CoA + Acetyl-CoA. Propanoyl-CoA + Acetyl-CoA <=> CoA + 2-Methylacetoacetyl-CoA (R00927, EC 2.3.1.16). Catalysed by acetyl-CoA acyltransferase: Sbal195_0019, Sbal195_2856.
Acetyl-CoA <=> Acetoacetyl-CoA. 2 Acetyl-CoA <=> CoA + Acetoacetyl-CoA (R00238, EC 2.3.1.16, 2.3.1.9). Catalysed by acetyl-CoA C-acetyltransferase: Sbal195_1525; acetyl-CoA acyltransferase: Sbal195_0019, Sbal195_2856.
[Dihydrolipoyllysine-residue (2-methylpropanoyl)transferase] S-(2-methylpropanoyl)dihydrolipoyllysine => 2-Methylpropanoyl-CoA + Enzyme N6-(dihydrolipoyl)lysine. 2-Methylpropanoyl-CoA + Enzyme N6-(dihydrolipoyl)lysine <=> CoA + [Dihydrolipoyllysine-residue (2-methylpropanoyl)transferase] S-(2-methylpropanoyl)dihydrolipoyllysine (R02662, EC 2.3.1.168). Catalysed by 2-oxoisovalerate dehydrogenase E2 component (dihydrolipoyl transacylase): Sbal195_2201.
2-Methylprop-2-enoyl-CoA => (S)-3-Hydroxyisobutyryl-CoA. 2-Methylprop-2-enoyl-CoA + H2O <=> (S)-3-Hydroxyisobutyryl-CoA (R04224, EC 4.2.1.17). Catalysed by 3-hydroxyacyl-CoA dehydrogenase / enoyl-CoA hydratase / 3-hydroxybutyryl-CoA epimerase: Sbal195_2855; 3-hydroxyacyl-CoA dehydrogenase / enoyl-CoA hydratase / 3-hydroxybutyryl-CoA epimerase / enoyl-CoA isomerase: Sbal195_0020.
(S)-3-Hydroxyisobutyrate <=> (S)-Methylmalonate semialdehyde. (S)-3-Hydroxyisobutyrate + NAD+ <=> (S)-Methylmalonate semialdehyde + NADH + H+ (R05066, EC 1.1.1.31). Catalysed by 3-hydroxyisobutyrate dehydrogenase: Sbal195_1530.
3-Methylcrotonyl-CoA <=> 3-Hydroxyisovaleryl-CoA. 3-Hydroxyisovaleryl-CoA <=> 3-Methylcrotonyl-CoA + H2O (R04137, EC 4.2.1.17). Catalysed by 3-hydroxyacyl-CoA dehydrogenase / enoyl-CoA hydratase / 3-hydroxybutyryl-CoA epimerase: Sbal195_2855; 3-hydroxyacyl-CoA dehydrogenase / enoyl-CoA hydratase / 3-hydroxybutyryl-CoA epimerase / enoyl-CoA isomerase: Sbal195_0020.
Acetoacetate <=> Acetoacetyl-CoA. Succinyl-CoA + Acetoacetate <=> Succinate + Acetoacetyl-CoA (R00410, EC 2.8.3.5). Catalysed by 3-oxoacid CoA-transferase subunit A: Sbal195_2978; 3-oxoacid CoA-transferase subunit B: Sbal195_2979.
L-Valine <=> 3-Methyl-2-oxobutanoic acid. L-Valine + 2-Oxoglutarate <=> 3-Methyl-2-oxobutanoic acid + L-Glutamate (R01214, EC 2.6.1.42). Catalysed by branched-chain amino acid aminotransferase: Sbal195_4146.
L-Valine <=> 3-Methyl-2-oxobutanoic acid. L-Valine + H2O + NAD+ <=> 3-Methyl-2-oxobutanoic acid + Ammonia + NADH + H+ (R01434, EC 1.4.1.9). Catalysed by leucine dehydrogenase: Sbal195_2596.
2-Methyl-3-oxopropanoate => Propanoyl-CoA. 2-Methyl-3-oxopropanoate + CoA + NAD+ <=> Propanoyl-CoA + CO2 + NADH + H+ (R00922, EC 1.2.1.27). Catalysed by malonate-semialdehyde dehydrogenase (acetylating) / methylmalonate-semialdehyde dehydrogenase: Sbal195_1185, Sbal195_1526.
L-Isoleucine <=> (S)-3-Methyl-2-oxopentanoic acid. L-Isoleucine + 2-Oxoglutarate <=> (S)-3-Methyl-2-oxopentanoic acid + L-Glutamate (R02199, EC 2.6.1.42). Catalysed by branched-chain amino acid aminotransferase: Sbal195_4146.
L-3-Aminoisobutanoate <=> (S)-Methylmalonate semialdehyde. L-Alanine + (S)-Methylmalonate semialdehyde <=> Pyruvate + L-3-Aminoisobutanoate (R04187, EC 2.6.1.18). Catalysed by beta-alanine--pyruvate transaminase: Sbal195_1186.
L-3-Aminoisobutanoate <=> (S)-Methylmalonate semialdehyde. L-3-Aminoisobutanoate + 2-Oxoglutarate <=> (S)-Methylmalonate semialdehyde + L-Glutamate (R04188, EC 2.6.1.22). Catalysed by 4-aminobutyrate aminotransferase / (S)-3-amino-2-methylpropionate transaminase / 5-aminovalerate transaminase: Sbal195_1205.

## Modules complete in this genome
Leucine degradation, leucine => acetoacetate + acetyl-CoA (M00036)
